A KEGG organism pathway
Organism: Sporomusa termitida (Prokaryotes > Bacteria > other Bacillota > Sporomusa)
Genes are placed on KEGG's reference pathway by orthology. The organism may not use every step.

## Reactions
Acetyl-CoA <=> Acetoacetyl-CoA. 2 Acetyl-CoA <=> CoA + Acetoacetyl-CoA (R00238, EC 2.3.1.9). Catalysed by acetyl-CoA C-acetyltransferase: thlA_1 (SPTER_02650), mmgA_1 (SPTER_16040), thlA_2 (SPTER_16120), thlA_3 (SPTER_25700), SPTER_25750, thlA_4 (SPTER_28470), SPTER_32390, thlA_6 (SPTER_39620), thlA_7 (SPTER_47320), mmgA_2 (SPTER_49560).
(S)-3-Hydroxy-3-methylglutaryl-CoA => Acetoacetate + Acetyl-CoA. (S)-3-Hydroxy-3-methylglutaryl-CoA <=> Acetyl-CoA + Acetoacetate (R01360, EC 4.1.3.4). Catalysed by hydroxymethylglutaryl-CoA lyase: yngG (SPTER_02060).
4-Aminobutanoate <=> Succinate semialdehyde. 4-Aminobutanoate + 2-Oxoglutarate <=> Succinate semialdehyde + L-Glutamate (R01648, EC 2.6.1.19). Catalysed by 4-aminobutyrate aminotransferase / (S)-3-amino-2-methylpropionate transaminase / 5-aminovalerate transaminase: davT (SPTER_01270).
Acetoacetyl-CoA <=> Acetoacetate. Acetoacetyl-CoA + Acetate <=> Acetoacetate + Acetyl-CoA (R01359, EC 2.8.3.8). Catalysed by acetate CoA/acetoacetate CoA-transferase alpha subunit: atoD_1 (SPTER_04980), atoD_2 (SPTER_16100), atoD_3 (SPTER_25720), atoD_4 (SPTER_28450), atoD_5 (SPTER_39590); acetate CoA/acetoacetate CoA-transferase beta subunit: atoA_1 (SPTER_04990), atoA_2 (SPTER_16110), atoA_3 (SPTER_25710), atoA_4 (SPTER_28440), atoA_5 (SPTER_39600).
Acetone <=> Propan-2-ol. Acetone + NADPH + H+ <=> Propan-2-ol + NADP+ (R01550, EC 1.1.1.80). Catalysed by isopropanol dehydrogenase (NADP+): adh (SPTER_41430).
Succinate <=> Fumarate. Quinone + Succinate <=> Hydroquinone + Fumarate (R02164, EC 1.3.5.1). Catalysed by succinate dehydrogenase iron-sulfur subunit: frdB (SPTER_31640); succinate dehydrogenase cytochrome b subunit: sdhE_2 (SPTER_36750).
Pyruvate => (S)-2-Acetolactate. (S)-2-Acetolactate + CO2 <=> 2 Pyruvate (R00226, EC 2.2.1.6). Catalysed by acetolactate synthase I/II/III large subunit: ilvG (SPTER_13280), ilvB (SPTER_43190); acetolactate synthase I/III small subunit: ilvH (SPTER_43250).
(R)-Acetoin <=> (R,R)-Butane-2,3-diol. (R,R)-Butane-2,3-diol + NAD+ <=> (R)-Acetoin + NADH + H+ (R02946, EC 1.1.1.4). Catalysed by (R,R)-butanediol dehydrogenase / meso-butanediol dehydrogenase / diacetyl reductase: ydjJ (SPTER_29990); meso-butanediol dehydrogenase / (S,S)-butanediol dehydrogenase / diacetyl reductase: fabG_1 (SPTER_02840).
Diacetyl => (R)-Acetoin. (R)-Acetoin + NAD+ <=> Diacetyl + NADH + H+ (R02855, EC 1.1.1.303). Catalysed by (R,R)-butanediol dehydrogenase / meso-butanediol dehydrogenase / diacetyl reductase: ydjJ; meso-butanediol dehydrogenase / (S,S)-butanediol dehydrogenase / diacetyl reductase: fabG_1.
Diacetyl => (S)-Acetoin. Diacetyl + NADH + H+ <=> (S)-Acetoin + NAD+ (R09078, EC 1.1.1.304). Catalysed by meso-butanediol dehydrogenase / (S,S)-butanediol dehydrogenase / diacetyl reductase: fabG_1.
(S)-Acetoin <=> (S,S)-Butane-2,3-diol. (S,S)-Butane-2,3-diol + NAD+ <=> (S)-Acetoin + NADH + H+ (R03707, EC 1.1.1.76). Catalysed by meso-butanediol dehydrogenase / (S,S)-butanediol dehydrogenase / diacetyl reductase: fabG_1.
Pyruvate => Acetyl-CoA. 2 Reduced ferredoxin + Acetyl-CoA + CO2 + 2 H+ <=> 2 Oxidized ferredoxin + Pyruvate + CoA (R01196, EC 1.2.7.1, 1.2.7.11). Catalysed by pyruvate ferredoxin oxidoreductase alpha subunit: SPTER_09440, porA (SPTER_31750); pyruvate ferredoxin oxidoreductase beta subunit: SPTER_09450, padI (SPTER_31740); pyruvate ferredoxin oxidoreductase delta subunit: SPTER_09430, SPTER_31760; pyruvate ferredoxin oxidoreductase gamma subunit: SPTER_09420, padE_2 (SPTER_31770); 2-oxoglutarate/2-oxoacid ferredoxin oxidoreductase subunit alpha: korA_1 (SPTER_02080), korA_2 (SPTER_04260), korA_3 (SPTER_04820), padG_1 (SPTER_12870), padG_2 (SPTER_13520), korA_4 (SPTER_19590), korA_5 (SPTER_29280), korA_6 (SPTER_38580), korA_7 (SPTER_41180); 2-oxoglutarate/2-oxoacid ferredoxin oxidoreductase subunit beta: korB_1 (SPTER_02090), SPTER_04270, SPTER_04830, korB_2 (SPTER_12880), korB_3 (SPTER_13530), korB_4 (SPTER_19580), SPTER_29270, korB_5 (SPTER_38570), SPTER_41170; pyruvate-ferredoxin/flavodoxin oxidoreductase: por_1 (SPTER_12790), por_2 (SPTER_31840), por_3 (SPTER_34120), por_4 (SPTER_49470).
Butanal => Butanoyl-CoA. Butanal + CoA + NAD+ <=> Butanoyl-CoA + NADH + H+ (R01172, EC 1.2.1.10, 1.2.1.87). Catalysed by acetaldehyde dehydrogenase (acetylating): adhE_1 (SPTER_38740), adhE_2 (SPTER_38900); acetaldehyde/propanal dehydrogenase: bphJ_1 (SPTER_02990), bphJ_2 (SPTER_36970).
Butanoyl-CoA <=> Butanoylphosphate. Butanoyl-CoA + Orthophosphate <=> CoA + Butanoylphosphate (R01174, EC 2.3.1.19). Catalysed by phosphate butyryltransferase: pta_2 (SPTER_13500), pta_3 (SPTER_25740), pta_4 (SPTER_31720).
Butanoyl-CoA => Crotonoyl-CoA. Butanoyl-CoA + FAD <=> FADH2 + Crotonoyl-CoA (R01175, EC 1.3.8.1). Catalysed by butyryl-CoA dehydrogenase: SPTER_02660, acdA_3 (SPTER_16130), acdA_5 (SPTER_32500), SPTER_47310.
Butanoyl-CoA <=> Butanoic acid. Butanoyl-CoA + Acetate <=> Butanoic acid + Acetyl-CoA (R01179, EC 2.8.3.8). Catalysed by acetate CoA/acetoacetate CoA-transferase alpha subunit: atoD_1, atoD_2, atoD_3, atoD_4, atoD_5; acetate CoA/acetoacetate CoA-transferase beta subunit: atoA_1, atoA_2, atoA_3, atoA_4, atoA_5.
Butanoic acid <=> Butanoylphosphate. ATP + Butanoic acid <=> ADP + Butanoylphosphate (R01688, EC 2.7.2.7). Catalysed by butyrate kinase: buk2_1 (SPTER_21240), buk2_2 (SPTER_25730), buk2_3 (SPTER_31730), buk2_4 (SPTER_45850).
Crotonoyl-CoA <=> (S)-3-Hydroxybutanoyl-CoA. (S)-3-Hydroxybutanoyl-CoA <=> Crotonoyl-CoA + H2O (R03026, EC 4.2.1.150). Catalysed by short-chain-enoyl-CoA hydratase: crt_1 (SPTER_02700), SPTER_07740, SPTER_16180, SPTER_28500, SPTER_32460, crt_2 (SPTER_49590).
(S)-3-Hydroxybutanoyl-CoA <=> Acetoacetyl-CoA. (S)-3-Hydroxybutanoyl-CoA + NADP+ <=> Acetoacetyl-CoA + NADPH + H+ (R01976, EC 1.1.1.157). Catalysed by 3-hydroxybutyryl-CoA dehydrogenase: hbd_1 (SPTER_02690), hbd_2 (SPTER_15930), mmgB_1 (SPTER_25780), hbd_3 (SPTER_28490), SPTER_32380, SPTER_47270, mmgB_2 (SPTER_49570).
(R)-3-Hydroxybutanoyl-CoA <=> Crotonoyl-CoA. (R)-3-Hydroxybutanoyl-CoA <=> Crotonoyl-CoA + H2O (R03027, EC 4.2.1.55). Catalysed by 3-hydroxybutyryl-CoA dehydratase: phaJ_1 (SPTER_29440), phaJ_2 (SPTER_47280).
Vinylacetyl-CoA <=> Crotonoyl-CoA (R03031, EC 5.3.3.3). Catalysed by 4-hydroxybutyryl-CoA dehydratase / vinylacetyl-CoA-Delta-isomerase: abfD (SPTER_02600).
Glutaconyl-1-CoA => Crotonoyl-CoA. Glutaconyl-1-CoA <=> Crotonoyl-CoA + CO2 (R03028, EC 1.3.8.6, 7.2.4.5). Catalysed by carboxybiotin decarboxylase: gcdB (SPTER_14190); glutaconyl-CoA/methylmalonyl-CoA decarboxylase subunit gamma: gcdC (SPTER_14180).
4-Hydroxybutanoic acid <=> 4-Hydroxybutyryl-CoA. 4-Hydroxybutanoic acid + Acetyl-CoA <=> 4-Hydroxybutyryl-CoA + Acetate (R05336, EC 2.8.3.-). Catalysed by 4-hydroxybutyrate CoA-transferase: SPTER_02630, SPTER_07730.
4-Hydroxybutyryl-CoA <=> Crotonoyl-CoA. 4-Hydroxybutyryl-CoA <=> Crotonoyl-CoA + H2O (R10782, EC 4.2.1.120). Catalysed by 4-hydroxybutyryl-CoA dehydratase / vinylacetyl-CoA-Delta-isomerase: abfD.
Succinyl-CoA <=> Succinate. Succinyl-CoA + Acetate <=> Acetyl-CoA + Succinate (R10343, EC 2.8.3.18). Catalysed by succinyl-CoA:acetate CoA-transferase: cat1 (SPTER_14110).
meso-2,3-Butanediol <=> (S)-Acetoin. meso-2,3-Butanediol + NAD+ <=> (S)-Acetoin + NADH + H+ (R10504, EC 1.1.1.-). Catalysed by (R,R)-butanediol dehydrogenase / meso-butanediol dehydrogenase / diacetyl reductase: ydjJ.
meso-2,3-Butanediol <=> (R)-Acetoin. meso-2,3-Butanediol + NAD+ <=> (R)-Acetoin + NADH + H+ (R10505, EC 1.1.1.-). Catalysed by meso-butanediol dehydrogenase / (S,S)-butanediol dehydrogenase / diacetyl reductase: fabG_1.

## Compounds on the reference map, across all species
Pyruvate; Acetyl-CoA; L-Glutamate; 2-Oxoglutarate; Succinate; Succinyl-CoA; Fumarate; Methanol; Butanoyl-CoA; Acetoacetate; Acetone; Succinate semialdehyde; Butanoic acid; Acetoacetyl-CoA; 4-Aminobutanoate; (S)-3-Hydroxy-3-methylglutaryl-CoA; (R)-Malate; Diacetyl; (R)-Acetoin; Crotonoyl-CoA; 4-Hydroxybutanoic acid; (R)-3-Hydroxybutanoate; (S)-3-Hydroxybutanoyl-CoA; Maleic acid; Butanal; (S)-Acetoin; Propan-2-ol; Vinylacetyl-CoA; Glutaconyl-1-CoA; Butanoylphosphate; 2-Hydroxyglutarate; (R,R)-Butane-2,3-diol; (S,S)-Butane-2,3-diol; 2-Hydroxyglutaryl-CoA; (R)-3-Hydroxybutanoyl-CoA; (R)-3-((R)-3-Hydroxybutanoyloxy)butanoate; (S)-2-Acetolactate; 1-Butanol; Poly-beta-hydroxybutyrate; 3-Butynoate; 3-Butyn-1-al; 3-Butyn-1-ol; 4-Hydroxybutyryl-CoA; Methyl acetate; meso-2,3-Butanediol; Propane; Butane

Name of this pathway: Butanoate metabolism - Sporomusa termitida
KEGG pathway sted00650
Class: Metabolism > Carbohydrate metabolism

## Related pathways
Glycolysis / Gluconeogenesis; Citrate cycle (TCA cycle); Alanine, aspartate and glutamate metabolism; Arginine and proline metabolism; Pyruvate metabolism; Vitamin B6 metabolism
